Lipoprotein biosynthesis (N-acyl transfer) in Schumannella luteola

Class: Protein modification. Proteins placed by automatic annotation (unreviewed entries).

Member: apolipoprotein N-acyltransferase (EC 2.3.1.269). Genes: lnt (BJ979_002551, A0A852YRQ0)
  N-terminal S-1,2-diacyl-sn-glyceryl-L-cysteinyl-[lipoprotein] + a glycerophospholipid = N-acyl-S-1,2-diacyl-sn-glyceryl-L-cysteinyl-[lipoprotein] + a 2-acyl-sn-glycero-3-phospholipid + H(+) [RHEA:48228]
